Phytoene biosynthesis in Prauserella shujinwangii

Class: Carotenoid biosynthesis. Proteins placed by automatic annotation (unreviewed entries).

Other members. Genes: B0I33_10857 (A0A2T0LQX9), B0I33_103578 (A0A2T0LZJ6)
